Gut microbiome atlas model msp_0992: Pentose phosphate pathway
Organism: unclassified Methanomassiliicoccaceae (metagenomic species pangenome msp_0992)
9 reactions.
The model file names no subsystems; reactions are grouped by the subsystem or pathway that their identifiers have in BiGG, VMH, KEGG or MetaCyc, so a group may be only a fragment of its pathway.

1. ATP:D-ribose 5-phosphotransferase, EC 2.7.1.15
   ATP + D-Ribose → ADP + ribose-5-phosphate  (cytosol)

2. ATP:D-ribose-5-phosphate pyrophosphotransferase, EC 2.7.6.1
   ATP + ribose-5-phosphate → AMP + PRPP  (cytosol)

3. D-Ribose-5-phosphate ketol-isomerase, EC 5.3.1.6
   ribose-5-phosphate ⇌ D-Ribulose5-phosphate  (cytosol)

4. D-Ribulose-5-phosphate 3-epimerase, EC 5.1.3.1
   D-Ribulose5-phosphate ⇌ D-Xylulose5-phosphate  (cytosol)

5. D-arabino-3-Hexulose 6-phosphate formaldehyde-lyase, EC 4.1.2.-
   Formaldehyde + D-Ribulose5-phosphate → D-arabino-6-Phospho-hex-3-ulose  (cytosol)

6. D-Ribose 1,5-phosphomutase, EC 5.4.2.2, 5.4.2.7
   Ribose 1-phosphate ⇌ ribose-5-phosphate  (cytosol)

7. Sedoheptulose-7-phosphate:D-glyceraldehyde-3-phosphate, EC 2.2.1.1
   Glyceraldehyde3-phosphate + Sedoheptulose7-phosphate → ribose-5-phosphate + D-Xylulose5-phosphate  (cytosol)

8. Sedoheptulose-7-phosphate:D-glyceraldehyde-3-phosphate, EC 2.2.1.2
   Glyceraldehyde3-phosphate + Sedoheptulose7-phosphate ⇌ D-fructose-6-phosphate + D-Erythrose4-phosphate  (cytosol)

9. Deoxyribokinase, EC 2.7.1.15
   ADP + deoxyribose-5-phosphate ⇌ ATP + Thyminose  (cytosol)